Organism: Phaeocystidibacter luteus. Proteins placed by automatic annotation (unreviewed entries).

Member: tRNA-guanosine(34) preQ1 transglycosylase (EC 2.4.2.29). Genes: tgt (F8C67_12925, A0A6N6RCX3)
  7-aminomethyl-7-carbaguanine + guanosine(34) in tRNA = 7-aminomethyl-7-carbaguanosine(34) in tRNA + guanine [RHEA:24104]
Member: S-adenosylmethionine:tRNA ribosyltransferase-isomerase (EC 2.4.99.17). Genes: queA (F8C67_09375, A0A6N6RG91), queA (F8C67_06000, A0A6N6RJK9)
  7-aminomethyl-7-carbaguanosine(34) in tRNA + S-adenosyl-L-methionine = epoxyqueuosine(34) in tRNA + adenine + L-methionine + 2 H(+) [RHEA:32155]
Member: epoxyqueuosine reductase (EC 1.17.99.6). Genes: queG (F8C67_06225, A0A6N6RL63)
  epoxyqueuosine(34) in tRNA + AH2 = queuosine(34) in tRNA + A + H2O [RHEA:32159]

Pathway: tRNA-queuosine biosynthesis (trna modification) in Phaeocystidibacter luteus.
